Organism: Lentzea alba. Proteins placed by automatic annotation (unreviewed entries).

Other members. Genes: treZ (G7043_12640, A0A7C9RPJ8)

Pathway: trehalose biosynthesis (glycan biosynthesis) in Lentzea alba.
